Pathway: Sulfur metabolism - Nautilia profundicola
KEGG pathway nam00920
Organism: Nautilia profundicola (Prokaryotes > Bacteria > Campylobacterota > Nautilia)
The steps and any description are KEGG's general ones. This genome's genes are matched to them by orthology.
Class: Metabolism > Energy metabolism

Cysteine biosynthesis, serine => cysteine (module M00021, complete in this genome)
Step 1: L-Serine => O-Acetyl-L-serine. L-Serine + Acetyl-CoA <=> O-Acetyl-L-serine + CoA (R00586, EC 2.3.1.30). Catalysed by serine O-acetyltransferase: NAMH_0825.
Step 2: O-Acetyl-L-serine + Hydrogen sulfide => L-Cysteine. O-Acetyl-L-serine + Hydrogen sulfide <=> L-Cysteine + Acetate (R00897, EC 2.5.1.47). Catalysed by cysteine synthase: NAMH_1577.

Further reactions
  Sulfate <=> Adenylyl sulfate. ATP + Sulfate <=> Diphosphate + Adenylyl sulfate (R00529, EC 2.7.7.4). Catalysed by sulfate adenylyltransferase: NAMH_0342.
  3'-Phosphoadenylyl sulfate => Adenylyl sulfate. 3'-Phosphoadenylyl sulfate + H2O <=> Adenylyl sulfate + Orthophosphate (R00508, EC 3.1.3.7). Catalysed by bifunctional oligoribonuclease and PAP phosphatase NrnA: NAMH_1550.
  Thiosulfate <=> Hydrogen sulfide + Sulfite. Thiosulfate + Menaquinol <=> Sulfite + Hydrogen sulfide + Menaquinone (R10149, EC 1.8.5.5). Catalysed by thiosulfate reductase / polysulfide reductase chain A: NAMH_1518.
  L-Homoserine => O-Succinyl-L-homoserine. Succinyl-CoA + L-Homoserine <=> CoA + O-Succinyl-L-homoserine (R01777, EC 2.3.1.46). Catalysed by homoserine O-acetyltransferase/O-succinyltransferase: metX (NAMH_0891).

Modules complete in this genome
  Cysteine biosynthesis, serine => cysteine (M00021)
